# Acarbose and validamycin biosynthesis - Mesorhizobium opportunistum
KEGG pathway mop00525
Organism: Mesorhizobium opportunistum (Prokaryotes > Bacteria > Alphaproteobacteria > Mesorhizobium)
The steps and any description are KEGG's general ones. This genome's genes are matched to them by orthology.
Class: Metabolism > Biosynthesis of other secondary metabolites

## Reactions
  D-Glucose 1-phosphate => dTDP-glucose. dTTP + D-Glucose 1-phosphate <=> Diphosphate + dTDP-glucose (R02328, EC 2.7.7.24). Catalysed by glucose-1-phosphate thymidylyltransferase: Mesop_5472, Mesop_6553.
  dTDP-glucose => dTDP-4-oxo-6-deoxy-D-glucose. dTDP-glucose <=> dTDP-4-oxo-6-deoxy-D-glucose + H2O (R06513, EC 4.2.1.46). Catalysed by dTDP-glucose 4,6-dehydratase: Mesop_3836, Mesop_5470.

## Compounds on the reference map, across all species
D-Glucose 1-phosphate; dTDP-glucose; dTDP-4-amino-4,6-dideoxy-D-glucose; Acarbose; dTDP-4-oxo-6-deoxy-D-glucose; Validamycin A; 2-epi-5-epi-Valiolone; 2-epi-5-epi-Valiolone 7-phosphate; 5-epi-Valiolone 7-phosphate; 5-epi-Valiolone; 2-Keto-5-epi-valiolone; Valienone; Valienone 7-phosphate; Salbostatin; Cetoniacytone A; Validoxylamine A; alpha-D-Sedoheptulopyranose 7-phosphate; Acarbose 7IV-phosphate; 5-epi-Valiolol 7-phosphate; 1-epi-Valienol 7-phosphate; 1,7-Diphospho-1-epi-valienol; NDP-1-epi-valienol 7-phosphate; dTDP-acarviose-7-phosphate; 1-epi-Valienol 1-phosphate; NDP-1-epi-valienol; Salbostatin 6'-phosphate; Validamine 7-phosphate; Validone 7-phosphate; Validoxylamine A 7'-phosphate; 2-Amino-5-epi-valiolone; 2-Aminovalienone; Cetoniacytone B; Validamycin B; Valienol 1-phosphate; GDP-valienol; Valienol 7-phosphate

## Related pathways
  Pentose phosphate pathway; Amino sugar and nucleotide sugar metabolism
